Galactose metabolism in Pedobacter hartonius

Class: Carbohydrate metabolism. Proteins placed by automatic annotation (unreviewed entries).

Member: galactokinase (EC 2.7.1.6). Genes: galK (SAMN05443550_11595, A0A1H4HCJ2)
  alpha-D-galactose + ATP = alpha-D-galactose 1-phosphate + ADP + H(+) [RHEA:13553]
Member: UDP-glucose 4-epimerase (EC 5.1.3.2). Genes: SAMN05443550_105324 (A0A1H4ECP5)
  UDP-alpha-D-glucose = UDP-alpha-D-galactose [RHEA:22168]
